A KEGG organism pathway
Organism: Sphingobacterium sp. DR205 (Prokaryotes > Bacteria > Bacteroidota > Sphingobacterium)
Derived from the reference map by orthology, which does not show that the pathway is active here.

Reaction sequence 1
1) Pyruvate + Thiamin diphosphate => 2-(alpha-Hydroxyethyl)thiamine diphosphate. Pyruvate + Thiamin diphosphate <=> 2-(alpha-Hydroxyethyl)thiamine diphosphate + CO2 (R00014, EC 1.2.4.1). Catalysed by pyruvate dehydrogenase E1 component subunit alpha: pdhA (G6053_02650); pyruvate dehydrogenase E1 component subunit beta: G6053_30420.
2) 2-(alpha-Hydroxyethyl)thiamine diphosphate + Enzyme N6-(lipoyl)lysine <=> [Dihydrolipoyllysine-residue acetyltransferase] S-acetyldihydrolipoyllysine + Thiamin diphosphate (R03270, EC 1.2.4.1). Catalysed by pyruvate dehydrogenase E1 component subunit alpha: pdhA; pyruvate dehydrogenase E1 component subunit beta: G6053_30420.
3) [Dihydrolipoyllysine-residue acetyltransferase] S-acetyldihydrolipoyllysine <=> Acetyl-CoA + Enzyme N6-(dihydrolipoyl)lysine. Acetyl-CoA + Enzyme N6-(dihydrolipoyl)lysine <=> CoA + [Dihydrolipoyllysine-residue acetyltransferase] S-acetyldihydrolipoyllysine (R02569, EC 2.3.1.12). Catalysed by pyruvate dehydrogenase E2 component (dihydrolipoyllysine-residue acetyltransferase): G6053_02655.
- Alternative to steps 1-3: Pyruvate => Acetyl-CoA. Pyruvate + CoA + NAD+ <=> Acetyl-CoA + CO2 + NADH + H+ (R00209, EC 1.2.1.104). Catalysed by pyruvate dehydrogenase E1 component subunit alpha: pdhA; pyruvate dehydrogenase E1 component subunit beta: G6053_30420; dihydrolipoyl dehydrogenase: lpdA (G6053_04250), lpdA (G6053_04265), lpdA (G6053_17430); pyruvate dehydrogenase E2 component (dihydrolipoyllysine-residue acetyltransferase): G6053_02655.
4) Enzyme N6-(dihydrolipoyl)lysine <=> Enzyme N6-(lipoyl)lysine. Enzyme N6-(dihydrolipoyl)lysine + NAD+ <=> Enzyme N6-(lipoyl)lysine + NADH + H+ (R07618, EC 1.8.1.4). Catalysed by dihydrolipoyl dehydrogenase: lpdA.

Reaction sequence 2
1) Phosphoenolpyruvate + CO2 => Oxaloacetate. Orthophosphate + Oxaloacetate <=> H2O + Phosphoenolpyruvate + CO2 (R00345, EC 4.1.1.31). Catalysed by phosphoenolpyruvate carboxylase: G6053_21000.
2) Oxaloacetate <=> (S)-Malate. (S)-Malate + NAD+ <=> Oxaloacetate + NADH + H+ (R00342, EC 1.1.1.37). Catalysed by malate dehydrogenase: G6053_25715.

Further reactions
- (S)-Malate <=> Pyruvate + CO2. (S)-Malate + NADP+ <=> Pyruvate + CO2 + NADPH + H+ (R00216, EC 1.1.1.40). Catalysed by malate dehydrogenase (oxaloacetate-decarboxylating)(NADP+): G6053_03650.
- Phosphoenolpyruvate => Pyruvate. ATP + Pyruvate <=> ADP + Phosphoenolpyruvate (R00200, EC 2.7.1.40). Catalysed by pyruvate kinase: pyk (G6053_02620).
- Acetyl phosphate => Acetate. Acetyl phosphate + H2O <=> Acetate + Orthophosphate (R00317, EC 3.6.1.7). Catalysed by acylphosphatase: G6053_02410.
- Acetate <=> Acetyl adenylate. ATP + Acetate <=> Diphosphate + Acetyl adenylate (R00316, EC 6.2.1.1). Catalysed by acetyl-CoA synthetase: acs (G6053_27080).
- Acetyl adenylate <=> Acetyl-CoA. Acetyl adenylate + CoA <=> AMP + Acetyl-CoA (R00236, EC 6.2.1.1). Catalysed by acetyl-CoA synthetase: acs.
- Acetyl-CoA => Acetoacetyl-CoA. 2 Acetyl-CoA <=> CoA + Acetoacetyl-CoA (R00238, EC 2.3.1.9). Catalysed by acetyl-CoA C-acetyltransferase: G6053_10990.
- Pyruvate => Acetate. Pyruvate + Ubiquinone + H2O <=> Acetate + Ubiquinol + CO2 (R03145, EC 1.2.5.1). Catalysed by pyruvate dehydrogenase (quinone): G6053_19680.
- Acetate <=> Acetyl-CoA. Succinyl-CoA + Acetate <=> Acetyl-CoA + Succinate (R10343, EC 2.8.3.18). Catalysed by succinyl-CoA:acetate CoA-transferase: G6053_05045.
- Acetyl-CoA => Malonyl-CoA. ATP + Acetyl-CoA + HCO3- <=> ADP + Orthophosphate + Malonyl-CoA (R00742, EC 6.4.1.2). Catalysed by acetyl-CoA carboxylase, biotin carboxylase subunit: accC (G6053_04600); acetyl-CoA carboxylase carboxyl transferase subunit alpha: G6053_05495; acetyl-CoA carboxylase carboxyl transferase subunit beta: G6053_04050; acetyl-CoA carboxylase biotin carboxyl carrier protein: accB (G6053_04605).
- Acetyl-CoA => alpha-Isopropylmalate. alpha-Isopropylmalate + CoA <=> Acetyl-CoA + 3-Methyl-2-oxobutanoic acid + H2O (R01213, EC 2.3.3.13). Catalysed by 2-isopropylmalate synthase: G6053_18910, G6053_27915.
- (R)-Lactate <=> Pyruvate. (R)-Lactate + NAD+ <=> Pyruvate + NADH + H+ (R00704, EC 1.1.1.28). Catalysed by D-lactate dehydrogenase: G6053_12765.
- Oxaloacetate <=> Phosphoenolpyruvate. ATP + Oxaloacetate <=> ADP + Phosphoenolpyruvate + CO2 (R00341, EC 4.1.1.49). Catalysed by phosphoenolpyruvate carboxykinase (ATP): pckA (G6053_12175).
- Phosphoenolpyruvate => Pyruvate. Nucleoside triphosphate + Pyruvate <=> NDP + Phosphoenolpyruvate (R02320, EC 2.7.1.40). Catalysed by pyruvate kinase: pyk.
- (S)-Malate <=> Fumarate. (S)-Malate <=> Fumarate + H2O (R01082, EC 4.2.1.2). Catalysed by fumarate hydratase, class II: fumC (G6053_28165).
- (S)-Malate <=> Oxaloacetate. (S)-Malate + FAD <=> Oxaloacetate + FADH2 (R01257, EC 1.1.5.4). Catalysed by malate dehydrogenase (quinone): G6053_19925.
- Ethanol <=> Acetaldehyde. Ethanol + NADP+ <=> Acetaldehyde + NADPH + H+ (R00746, EC 1.1.1.2). Catalysed by alcohol dehydrogenase (NADP+): G6053_10750, G6053_17370.
- Acetaldehyde <=> Acetate. Acetaldehyde + NAD+ + H2O <=> Acetate + NADH + H+ (R00710, EC 1.2.1.3). Catalysed by aldehyde dehydrogenase (NAD+): G6053_15720, G6053_17655, G6053_20950, G6053_22535.
- Acetaldehyde <=> Acetate. Acetaldehyde + NADP+ + H2O <=> Acetate + NADPH + H+ (R00711, EC 1.2.1.-). Catalysed by aldehyde dehydrogenase: G6053_26570.
- (R)-S-Lactoylglutathione => (R)-Lactate. (R)-S-Lactoylglutathione + H2O <=> Glutathione + (R)-Lactate (R01736, EC 3.1.2.6). Catalysed by hydroxyacylglutathione hydrolase: G6053_30055.
- (R)-Lactaldehyde <=> Methylglyoxal. (R)-Lactaldehyde + NAD+ <=> Methylglyoxal + NADH + H+ (R02527, EC 1.1.1.79). Catalysed by glyoxylate/hydroxypyruvate reductase: G6053_23350.
- (R)-S-Lactoylglutathione <=> Methylglyoxal. (R)-S-Lactoylglutathione <=> Glutathione + Methylglyoxal (R02530, EC 4.4.1.5). Catalysed by lactoylglutathione lyase: G6053_06585, G6053_17440.

This pathway is Pyruvate metabolism - Sphingobacterium sp. DR205.
KEGG pathway spdr00620
Class: Metabolism > Carbohydrate metabolism

Modules complete in this genome
- CAM (Crassulacean acid metabolism), dark (M00168)
- Pyruvate oxidation, pyruvate => acetyl-CoA (M00307)
